# DNA replication - Planococcus kocurii
KEGG pathway pku03030
Organism: Planococcus kocurii (Prokaryotes > Bacteria > Bacilli > Planococcus)
Derived from the reference map by orthology, which does not show that the pathway is active here.
Class: Genetic Information Processing > Replication and repair

[Genes]
* AUO94_04920: DNA polymerase III subunit epsilon [K02342; EC 2.7.7.7]
* AUO94_10555: DNA polymerase III subunit alpha [K02337; EC 2.7.7.7]
* polC (AUO94_06270): DNA polymerase III subunit alpha [K03763; EC 2.7.7.7]
* AUO94_00130: DNA polymerase III subunit gamma/tau [K02343; EC 2.7.7.7]
* AUO94_16910: DNA polymerase III subunit delta' [K02341; EC 2.7.7.7]
* AUO94_09745: DNA polymerase III subunit delta [K02340; EC 2.7.7.7]
* AUO94_00245: DNA polymerase III subunit beta [K02338; EC 2.7.7.7]
* AUO94_00365: replicative DNA helicase [K02314; EC 5.6.2.3]
* AUO94_09620: DNA primase [K02316; EC 2.7.7.101]
* AUO94_03705: hypothetical protein [K03111]
* AUO94_00340: single-stranded DNA-binding protein [K03111]
* AUO94_12790: hypothetical protein [K03469; EC 3.1.26.4]
* rnhA (AUO94_07740): ribonuclease H [K03469; EC 3.1.26.4]
* AUO94_06175: ribonuclease HII [K03470; EC 3.1.26.4]
* AUO94_10345: ribonuclease HIII [K03471; EC 3.1.26.4]
* AUO94_10475: DNA polymerase I [K02335; EC 2.7.7.7]
* ligA (AUO94_12510): DNA ligase (NAD(+)) LigA [K01972; EC 6.5.1.2]
